Organism: Psychrobacillus lasiicapitis. Proteins placed by automatic annotation (unreviewed entries).

Sub-pathway: (S)-malate from fumarate
Step 1 of 1: fumarate hydratase (EC 4.2.1.2). Genes: fumC (FG382_13290, A0A544T566)
  (S)-malate = fumarate + H2O [RHEA:12460]

Sub-pathway: oxaloacetate from (S)-malate (quinone route)
Step 1 of 1: malate dehydrogenase (quinone) (EC 1.1.5.4). Genes: mqo (FG382_20870, A0A544SU19)
  (S)-malate + a quinone = a quinol + oxaloacetate [RHEA:46012]

Sub-pathway: isocitrate from oxaloacetate
Step 1 of 2: citrate synthase (unknown stereospecificity) (EC 2.3.3.16); citrate (Si)-synthase (EC 2.3.3.1). Genes: citZ (FG382_10095, A0A544T9B5), FG382_00495 (A0A544TGU1)
  oxaloacetate + acetyl-CoA + H2O = citrate + CoA + H(+) [RHEA:16845]
Step 2 of 2: aconitate hydratase (EC 4.2.1.3). Genes: acnA (FG382_00595, A0A544TGV3)
  citrate = D-threo-isocitrate [RHEA:10336]

Sub-pathway: succinate from succinyl-CoA (ligase route)
Step 1 of 1: succinate--CoA ligase (ADP-forming) (EC 6.2.1.5); succinate--CoA ligase (GDP-forming) (EC 6.2.1.4). Genes: sucC (FG382_04765, A0A544TF30), sucD (FG382_04770, A0A544TF32)
  succinate + ATP + CoA = succinyl-CoA + ADP + phosphate [RHEA:17661]
  GTP + succinate + CoA = succinyl-CoA + GDP + phosphate [RHEA:22120]

Not placed at a step:
Other members. Genes: FG382_14555 (A0A544T2Z2)

Pathway: tricarboxylic acid cycle (carbohydrate metabolism) in Psychrobacillus lasiicapitis.
